A KEGG organism pathway
Organism: Serratia marcescens WW4 (Prokaryotes > Bacteria > Enterobacteria > Serratia)
The steps and any description are KEGG's general ones. This genome's genes are matched to them by orthology.

## Reactions
Succinate + Quinone => Fumarate + Hydroquinone. Quinone + Succinate <=> Hydroquinone + Fumarate (R02164, EC 1.3.5.1). Catalysed by succinate dehydrogenase flavoprotein subunit: sdhA (SMWW4_v1c12290); succinate dehydrogenase iron-sulfur subunit: sdhB (SMWW4_v1c12300); succinate dehydrogenase cytochrome b subunit: sdhC (SMWW4_v1c12270); succinate dehydrogenase membrane anchor subunit: sdhD (SMWW4_v1c12280); succinate dehydrogenase flavoprotein subunit: frdA (SMWW4_v1c03610); succinate dehydrogenase iron-sulfur subunit: frdB (SMWW4_v1c03600); succinate dehydrogenase subunit C: frdC (SMWW4_v1c03590); succinate dehydrogenase subunit D: frdD (SMWW4_v1c03580).
Ubiquinone + NADH + H+ => Ubiquinol + NAD+. Ubiquinone + NADH + H+ + 4 H+ <=> Ubiquinol + NAD+ + 4 H+ (R11945, EC 7.1.1.2). Catalysed by NADH-quinone oxidoreductase subunit A: nuoA (SMWW4_v1c34170); NADH-quinone oxidoreductase subunit B: nuoB (SMWW4_v1c34160); NADH-quinone oxidoreductase subunit E: nuoE (SMWW4_v1c34140); NADH-quinone oxidoreductase subunit F: nuoF (SMWW4_v1c34130); NADH-quinone oxidoreductase subunit G: nuoG (SMWW4_v1c34120); NADH-quinone oxidoreductase subunit H: nuoH (SMWW4_v1c34110); NADH-quinone oxidoreductase subunit I: nuoI (SMWW4_v1c34100); NADH-quinone oxidoreductase subunit J: nuoJ (SMWW4_v1c34090); NADH-quinone oxidoreductase subunit K: nuoK (SMWW4_v1c34080); NADH-quinone oxidoreductase subunit L: nuoL (SMWW4_v1c34070); NADH-quinone oxidoreductase subunit M: nuoM (SMWW4_v1c34060); NADH-quinone oxidoreductase subunit N: nuoN (SMWW4_v1c34050); NADH-quinone oxidoreductase subunit C/D: nuoCD (SMWW4_v1c34150).

## Other genes on the map
ndh (SMWW4_v1c18860): respiratory NADH dehydrogenase 2/cupric reductase [K03885; EC 1.6.5.9]
SMWW4_v1c36300: FAD-dependent pyridine nucleotide-disulfide oxidoreductase [K03885; EC 1.6.5.9]
cyoE (SMWW4_v1c10290): protoheme IX farnesyltransferase [K02257; EC 2.5.1.141]
cyoD (SMWW4_v1c10300): cytochrome o ubiquinol oxidase subunit IV [K02300]
cyoC (SMWW4_v1c10310): cytochrome o ubiquinol oxidase subunit III [K02299]
cyoB (SMWW4_v1c10320): cytochrome o ubiquinol oxidase subunit I [K02298; EC 7.1.1.3]
cyoA (SMWW4_v1c10330): cytochrome o ubiquinol oxidase subunit II [K02297; EC 7.1.1.3]
SMWW4_v1c12360: cytochrome bd ubiquinol oxidase subunit I [K00425; EC 7.1.1.7]
SMWW4_v1c28700: cytochrome bd ubiquinol oxidase subunit I [K00425; EC 7.1.1.7]
cydB (SMWW4_v1c12370): cytochrome d terminal oxidase, subunit II [K00426; EC 7.1.1.7]
SMWW4_v1c28710: cytochrome d ubiquinol oxidase subunit II [K00426; EC 7.1.1.7]
SMWW4_v1c12380: hypothetical protein [K00424; EC 7.1.1.7]
atpA (SMWW4_v1c00060): F0F1 ATP synthase subunit alpha [K02111; EC 7.1.2.2, 7.2.2.1]
atpD (SMWW4_v1c00080): F0F1 ATP synthase subunit beta [K02112; EC 7.1.2.2, 7.2.2.1]
atpG (SMWW4_v1c00070): F0F1 ATP synthase subunit gamma [K02115]
atpH (SMWW4_v1c00050): F0F1 ATP synthase subunit delta [K02113]
atpC (SMWW4_v1c00090): F0F1 ATP synthase subunit epsilon [K02114]
atpB (SMWW4_v1c00020): F0F1 ATP synthase subunit a [K02108]
atpF (SMWW4_v1c00040): F0F1 ATP synthase subunit b [K02109]
atpE (SMWW4_v1c00030): F0F1 ATP synthase subunit c [K02110]
ppa (SMWW4_v1c04040): inorganic pyrophosphatase [K01507; EC 3.6.1.1]
SMWW4_v1c24230: inorganic pyrophosphatase, manganese-dependent [K15986; EC 3.6.1.1]
ppk (SMWW4_v1c36510): polyphosphate kinase, component of RNA degradosome [K00937; EC 2.7.4.1]

## Compounds on the reference map, across all species
H2O; ATP; NAD+; NADH; Oxygen; ADP; Orthophosphate; Diphosphate; Succinate; H+; Fumarate; Triphosphate

Name of this pathway: Oxidative phosphorylation - Serratia marcescens WW4
KEGG pathway smw00190
Class: Metabolism > Energy metabolism

## Modules complete in this genome
Fumarate reductase, prokaryotes (M00150)
Cytochrome bd ubiquinol oxidase (M00153)
NADH:quinone oxidoreductase, prokaryotes (M00144)
Succinate dehydrogenase, prokaryotes (M00149)
Cytochrome o ubiquinol oxidase (M00417)
F-type ATPase, prokaryotes and chloroplasts (M00157)
